A KEGG organism pathway
Organism: Actinobacillus arthritidis (Prokaryotes > Bacteria > other Gammaproteobacteria > Actinobacillus)
Projected from a reference pathway through KEGG orthologs, so not all of it need apply to this organism.

## Interactions and regulation (reference wiring, genes placed by orthology)
- Key: -> activation, -| inhibition, => induced expression, =| repressed expression, --- binding, -+- dissociation, ..> indirect effect, -/- lost interaction, ... state change.
- Orthophosphate is linked to phoR (relation type not given)
- phoR -> phoB (phosphorylation)
- phoB => NYR89_03280 [ALP]
- cpxA -> NYR89_03475 [cpxR] (phosphorylation)
- L-Noradrenaline/L-Adrenaline -> NYR89_01815 [qseC]
- NYR89_01815 [qseC] -> NYR89_01810 [qseB] (phosphorylation)
- L-Noradrenaline/L-Adrenaline is linked to NYR89_01815 [qseC] (relation type not given)

## Genes
- phoR (NYR89_00495): phosphate regulon sensor histidine kinase PhoR [K07636; EC 2.7.13.3]
- phoB (NYR89_00490): phosphate regulon transcriptional regulator PhoB [K07657]
- NYR89_03280: alkaline phosphatase [K01077; EC 3.1.3.1]
- cpxA (NYR89_03470): envelope stress sensor histidine kinase CpxA [K07640; EC 2.7.13.3]
- NYR89_03475: response regulator [K07662]
- NYR89_01815: ATP-binding protein [K07645; EC 2.7.13.3]
- NYR89_01810: response regulator [K07666]
- NYR89_08200: pentahemic

Name of this pathway: Two-component system - Actinobacillus arthritidis
KEGG pathway aart02020
Class: Environmental Information Processing > Signal transduction

Two-component signal transduction systems enable bacteria to sense, respond, and adapt to changes in their environment or in their intracellular state. Each two-component system consists of a sensor protein-histidine kinase (HK) and a response regulator (RR). In the prototypical two-component pathway, the sensor HK phosphorylates its own conserved His residue in response to a signal(s) in the environment. Subsequently, the phosphoryl group of HK is transferred onto a specific Asp residue on the RR. The activated RR can then effect changes in cellular physiology, often by regulating gene expression. Two-component pathways thus often enable cells to sense and respond to stimuli by inducing changes in transcription.
